A KEGG organism pathway
Organism: Brettanomyces bruxellensis (Eukaryotes > Fungi > Ascomycetes > Pichiomycetes)
The steps and any description are KEGG's general ones. This genome's genes are matched to them by orthology.

Reaction sequence 1 (genes listed for only part of it):
1. D-Glucose 1-phosphate => UDP-glucose. UTP + D-Glucose 1-phosphate <=> Diphosphate + UDP-glucose (R00289, EC 2.7.7.9). Catalysed by UTP--glucose-1-phosphate uridylyltransferase: UGP1_1 (BRETT_004368), UGP1_2 (BRETT_004369).
2. UDP-glucose => Amylose. UDP-glucose + Amylose <=> UDP + Amylose (R00292, EC 2.4.1.11). Catalysed by glycogen synthase: GSY1 (BRETT_004833); glycogenin: BRETT_003333.
3. From the substrate of step 1: D-Glucose 1-phosphate => ADP-glucose. Reaction R00948. No gene is listed for this step.
4. ADP-glucose => Amylose. Reaction R02421. No gene is listed for this step.
5. Amylose <=> Starch (R02110, EC 2.4.1.18). Catalysed by 1,4-alpha-glucan branching enzyme: GLC3 (BRETT_002991).

Reaction sequence 2:
1. Starch => D-Glucose 1-phosphate. Starch + Orthophosphate <=> Amylose + D-Glucose 1-phosphate (R02111, EC 2.4.1.1). Catalysed by glycogen phosphorylase: GPH1 (BRETT_000847); glycogen debranching enzyme: BRETT_000120.
2. D-Glucose 1-phosphate <=> D-Glucose 6-phosphate (R08639, EC 5.4.2.2). Catalysed by phosphoglucomutase: BRETT_001283, PGM2 (BRETT_003117).

Further reactions:
- D-Glucose => D-Glucose 6-phosphate. ATP + D-Glucose <=> ADP + D-Glucose 6-phosphate (R00299, EC 2.7.1.1). Catalysed by hexokinase: BRETT_003426, BRETT_003449, BRETT_004361, BRETT_004457.
- alpha,alpha-Trehalose => D-Glucose. alpha,alpha-Trehalose + H2O <=> 2 D-Glucose (R00010, EC 3.2.1.28). Catalysed by alpha,alpha-trehalase: BRETT_002541.
- D-Glucose 6-phosphate <=> D-Fructose 6-phosphate (R00771, EC 5.3.1.9). Catalysed by glucose-6-phosphate isomerase: PGI1 (BRETT_000367).
- UDP-glucose + D-Glucose 6-phosphate => alpha,alpha'-Trehalose 6-phosphate. UDP-glucose + alpha-D-Glucose 6-phosphate <=> UDP + alpha,alpha'-Trehalose 6-phosphate (R02737, EC 2.4.1.15). Catalysed by trehalose 6-phosphate synthase: TPS1 (BRETT_000353); trehalose 6-phosphate synthase/phosphatase: BRETT_003035.
- alpha,alpha'-Trehalose 6-phosphate => alpha,alpha-Trehalose. alpha,alpha'-Trehalose 6-phosphate + H2O <=> alpha,alpha-Trehalose + Orthophosphate (R02778, EC 3.1.3.12). Catalysed by trehalose 6-phosphate synthase/phosphatase: BRETT_003035.
- Cellobiose => D-Glucose. Cellobiose + H2O <=> 2 D-Glucose (R00306, EC 3.2.1.21). Catalysed by beta-glucosidase: BRETT_004060.
- Cellodextrin => Cellobiose + D-Glucose. Cellodextrin + (n-2) H2O <=> (n-2) D-Glucose + Cellobiose (R02887, EC 3.2.1.21). Catalysed by beta-glucosidase: BRETT_004060.
- Dextrin => D-Glucose. Dextrin + H2O <=> D-Glucose + Dextrin (R01791, EC 3.2.1.10). Catalysed by oligo-1,6-glucosidase: IMA1_3 (BRETT_005340), IMA1_1 (BRETT_001609), IMA1_2 (BRETT_001906), IMA2 (BRETT_004062).
- Sucrose => D-Glucose + D-Fructose. Sucrose + H2O <=> D-Fructose + D-Glucose (R00801, EC 3.2.1.10). Catalysed by oligo-1,6-glucosidase: IMA1_3, IMA1_1, IMA1_2, IMA2.
- D-Fructose => D-Fructose 6-phosphate. ATP + D-Fructose <=> ADP + D-Fructose 6-phosphate (R00760, EC 2.7.1.1). Catalysed by hexokinase: BRETT_003426, BRETT_003449, BRETT_004361, BRETT_004457.
- Isomaltose => D-Glucose. Isomaltose + H2O <=> alpha-D-Glucose + D-Glucose (R01718, EC 3.2.1.10). Catalysed by oligo-1,6-glucosidase: IMA1_3, IMA1_1, IMA1_2, IMA2.
- UDP-glucose => 1,3-beta-D-Glucan. UDP-glucose + 1,3-beta-D-Glucan <=> UDP + 1,3-beta-D-Glucan (R03118, EC 2.4.1.34). Catalysed by 1,3-beta-glucan synthase: BRETT_001938, BRETT_004583, GSC2 (BRETT_004971).
- 1,3-beta-D-Glucan => D-Glucose. 1,3-beta-D-Glucan + H2O <=> D-Glucose + 1,3-beta-D-Glucan (R00308, EC 3.2.1.58). Catalysed by glucan 1,3-beta-glucosidase: BRETT_002348, BGL2 (BRETT_002890), BRETT_004173.
- beta-D-Glucoside => D-Glucose. beta-D-Glucoside + H2O <=> D-Glucose + ROH (R03527, EC 3.2.1.21). Catalysed by beta-glucosidase: BRETT_004060.

Other genes on the map:
- BRETT_003024: uncharacterized protein [K22337]

This pathway is Starch and sucrose metabolism - Brettanomyces bruxellensis.
KEGG pathway bbrx00500
Class: Metabolism > Carbohydrate metabolism

Modules complete in this genome:
- Glycogen degradation, glycogen => glucose-6P (M00855)
- Glycogen biosynthesis, glucose-1P => glycogen/starch (M00854)
